Lipoprotein biosynthesis (diacylglyceryl transfer) in Priestia filamentosa

Class: Protein modification. Proteins placed by automatic annotation (unreviewed entries).

Member: phosphatidylglycerol--prolipoprotein diacylglyceryl transferase (EC 2.5.1.145). Genes: lgt (BEH_22845, A0A1X7FRZ2)
  L-cysteinyl-[prolipoprotein] + a 1,2-diacyl-sn-glycero-3-phospho-(1'-sn-glycerol) = an S-1,2-diacyl-sn-glyceryl-L-cysteinyl-[prolipoprotein] + sn-glycerol 1-phosphate + H(+) [RHEA:56712]
